Organism: Oryza sativa Kitaake
Source: MapMan bin assignment (PLAZA 5.0)

Genes assigned to this bin (3):
- OsKitaake01g358900
- OsKitaake05g100500
- OsKitaake10g086151

MapMan bin: Photosynthesis > photophosphorylation > photosystem II > PS-II complex > reaction center complex > component CP43/PsbC
Identifier: 1.1.1.2.1.4
Parent bin: Photosynthesis > photophosphorylation > photosystem II > PS-II complex > reaction center complex
